MapMan bin: Cell cycle organisation > cell cycle control > cyclin-dependent regulation > cyclin-dependent protein kinase complex > catalytic component CDKA
Species: Panicum hallii
Database: MapMan bin assignment (PLAZA 5.0)
Identifier: 13.1.1.2.1
Parent bin: Cell cycle organisation > cell cycle control > cyclin-dependent regulation > cyclin-dependent protein kinase complex

Genes assigned to this bin (2):
- Pahal.9G630400
- Pahal.1G018200
